L-methionine biosynthesis via de novo pathway in Thermococcus eurythermalis

Class: Amino-acid biosynthesis. Proteins placed by automatic annotation (unreviewed entries).

Other members. Genes: TEU_04780 (A0A097QTA3), metE (TEU_05575, A0A097QTP9)
